One subsystem of EMBL GEMs Agrococcus lahaulensis DSM 17612, a genome-scale metabolic model of Agrococcus lahaulensis DSM 17612: 25 reactions and 13 genes.
The model file names no subsystems; reactions are grouped by the subsystem or pathway that their identifiers have in BiGG, VMH, KEGG or MetaCyc, so a group may be only a fragment of its pathway.

reaction | equation | compartment | EC | gene rule | PMID
FMNH2-dependent monooxygenase (methanesulfonate) | Reduced FMN + Methanesulfonate + O2 => Formaldehyde + FMN + H+ + H2O + Sulfite | cytosol | 1.14.14.5 | WP_026372802.1 | -
Iron (II) transport in via proton symport (periplasm) | Fe2+ [periplasm] + H+ [periplasm] => Fe2+ [cytosol] + H+ [cytosol] | several | - | WP_026373854.1 | -
Iron transport from ferric-dicitrate via ABC system (periplasm) | ATP [cytosol] + H2O [cytosol] + Fe(III)dicitrate [periplasm] => ADP [cytosol] + 2 Citrate [cytosol] + Fe3+ [cytosol] + H+ [cytosol] + Phosphate [cytosol] | several | - | WP_026372922.1 and WP_026373797.1 and WP_026373798.1 | -
Potassium transport out via proton antiport (periplasm) | Potassium [cytosol] + H+ [periplasm] => H+ [cytosol] + Potassium [periplasm] | several | - | WP_026372611.1 | -
Magnesium (Mg+2) transport in/out via proton antiport (periplasm) | 2 H+ [cytosol] + Magnesium [periplasm] <=> Magnesium [cytosol] + 2 H+ [periplasm] | several | - | - | -
Magnesium (Mg+2) ABC transporter (ubtake, periplasm) | ATP [cytosol] + H2O [cytosol] + Magnesium [periplasm] => ADP [cytosol] + H+ [cytosol] + Magnesium [cytosol] + Phosphate [cytosol] | several | 3.6.3.2 | WP_026373440.1 or WP_084155333.1 | -
Manganese (Mn+2) transport out via proton antiport (periplasm) | Mn2+ [cytosol] + H+ [periplasm] => H+ [cytosol] + Mn2+ [periplasm] | several | - | WP_026372681.1 or WP_026374063.1 | -
Sodium proton antiporter (H:NA is 2) (periplasm) | Sodium [cytosol] + 2 H+ [periplasm] => 2 H+ [cytosol] + Sodium [periplasm] | several | - | WP_084154922.1 | -
Sodium transport out via proton antiport (cytoplasm to periplasm) | Sodium [cytosol] + H+ [periplasm] => H+ [cytosol] + Sodium [periplasm] | several | - | WP_026372611.1 | -
Ammonia reversible transport (periplasm) | Ammonium [periplasm] <=> Ammonium [cytosol] | several | - | none (spontaneous) | -
Phosphate reversible transport via symport (periplasm) | H+ [periplasm] + Phosphate [periplasm] <=> H+ [cytosol] + Phosphate [cytosol] | several | - | - | -
Salmochelin S4 Fe III transport via ABC system periplasm | ATP [cytosol] + H2O [cytosol] + Salmochelin-S4-Fe-III [periplasm] => ADP [cytosol] + H+ [cytosol] + Phosphate [cytosol] + Salmochelin-S4-Fe-III [cytosol] | several | - | - | -
Salmochelin S4 Fe III reduction Fe III unloading | Flavin adenine dinucleotide reduced + 2 Salmochelin-S4-Fe-III => Flavin adenine dinucleotide oxidized + 2 Fe2+ + 2 H+ + 2 Salmochelin-S4 | cytosol | - | - | -
Salmochelin S4 transport secretion periplasm | H+ [periplasm] + Salmochelin-S4 [periplasm] => H+ [cytosol] + Salmochelin-S4 [extracellular space] | several | - | - | -
Cadmium (Cd+2) transport out via proton antiport (periplasm) | Cadmium [cytosol] + H+ [periplasm] => H+ [cytosol] + Cadmium [periplasm] | several | - | WP_026372681.1 or WP_026374063.1 | -
Cadmium (+2) transport in via permease (no H+) | Cadmium [periplasm] => Cadmium [cytosol] | several | - | - | -
Cobalt (Co+2) ABC transporter (periplasm) | ATP [cytosol] + Co2+ [cytosol] + H2O [cytosol] => ADP [cytosol] + H+ [cytosol] + Phosphate [cytosol] + Co2+ [periplasm] | several | - | WP_051222905.1 | -
Cobalt transport in via permease (no H+) | Co2+ [periplasm] => Co2+ [cytosol] | several | - | - | -
Cobalt (Co+2) transport out via proton antiport (periplasm) | Co2+ [cytosol] + H+ [periplasm] => H+ [cytosol] + Co2+ [periplasm] | several | - | WP_026372681.1 or WP_026374063.1 | -
Copper (Cu+2) ABC transporter (periplasm) | ATP [cytosol] + Cu2+ [cytosol] + H2O [cytosol] => ADP [cytosol] + H+ [cytosol] + Phosphate [cytosol] + Cu2+ [periplasm] | several | 3.6.3.4 | WP_084155114.1 | -
Copper transport in via permease (no H+) | Cu2+ [periplasm] => Cu2+ [cytosol] | several | - | - | -
Nickle (Ni+2) transport out via proton antiport (periplasm) | Nickel [cytosol] + H+ [periplasm] => H+ [cytosol] + Nickel [periplasm] | several | - | WP_026372681.1 or WP_026374063.1 | -
Nickel (+2) transport in via permease (no H+) | Nickel [periplasm] => Nickel [cytosol] | several | - | - | -
Zinc (Zn+2) transport out via proton antiport (periplasm) | Zinc [cytosol] + H+ [periplasm] => H+ [cytosol] + Zinc [periplasm] | several | - | WP_026372681.1 or WP_026374063.1 | -
Zinc transport in via permease (no H+) | Zinc [periplasm] => Zinc [cytosol] | several | - | - | -

Subsystem: Inorganic Ion Transport and Metabolism